RNA processing > pre-mRNA splicing > spliceosome-associated non-snRNP factor activities > SMU splicing factor complex > component SMU1
Aquilegia oxysepala, MapMan bin assignment (PLAZA 5.0)

Identifier: 16.2.6.10.1
Parent bin: RNA processing > pre-mRNA splicing > spliceosome-associated non-snRNP factor activities > SMU splicing factor complex

Genes assigned to this bin (1):
- Aqoxy7G00451
